Steroid biosynthesis in Pycnonotus jocosus

Class: Lipid metabolism. Proteins placed by automatic annotation (unreviewed entries).

Other members. Genes: Cyp17a1 (PYCJOC_R09340, A0A7L2PB65)
